# Pentose phosphate pathway - Syntrophobacter fumaroxidans
KEGG pathway sfu00030
Organism: Syntrophobacter fumaroxidans (Prokaryotes > Bacteria > Thermodesulfobacteriota > Syntrophobacter)
The steps and any description are KEGG's general ones. This genome's genes are matched to them by orthology.
Class: Metabolism > Carbohydrate metabolism

The pentose phosphate pathway is a process of glucose turnover that produces NADPH as reducing equivalents and pentoses as essential parts of nucleotides. There are two different phases in the pathway. One is irreversible oxidative phase in which glucose-6P is converted to ribulose-5P by oxidative decarboxylation, and NADPH is generated. The other is reversible non-oxidative phase in which phosphorylated sugars are interconverted to generate xylulose-5P, ribulose-5P, and ribose-5P. Phosphoribosyl pyrophosphate (PRPP) formed from ribose-5P is an activated compound used in the biosynthesis of histidine and purine/pyrimidine nucleotides. This pathway map also shows the Entner-Doudoroff pathway where 6-P-gluconate is dehydrated and then cleaved into pyruvate and glyceraldehyde-3P.

[Pentose phosphate pathway, non-oxidative phase, fructose-6P => ribose-5P (module M00007, complete in this genome)]
Step 1: D-Fructose 6-phosphate + D-Glyceraldehyde 3-phosphate <=> D-Erythrose 4-phosphate + D-Xylulose 5-phosphate (R01067, EC 2.2.1.1). Catalysed by transketolase: Sfum_1302.
Step 2: D-Erythrose 4-phosphate + D-Fructose 6-phosphate <=> Sedoheptulose 7-phosphate + D-Glyceraldehyde 3-phosphate. Sedoheptulose 7-phosphate + D-Glyceraldehyde 3-phosphate <=> D-Erythrose 4-phosphate + D-Fructose 6-phosphate (R08575, EC 2.2.1.2). Catalysed by transaldolase: Sfum_0051.
Step 3: Sedoheptulose 7-phosphate + D-Glyceraldehyde 3-phosphate <=> D-Ribose 5-phosphate + D-Xylulose 5-phosphate (R01641, EC 2.2.1.1). Catalysed by transketolase: Sfum_1302.
Step 4: D-Xylulose 5-phosphate <=> D-Ribulose 5-phosphate. D-Ribulose 5-phosphate <=> D-Xylulose 5-phosphate (R01529, EC 5.1.3.1). Catalysed by ribulose-phosphate 3-epimerase: Sfum_1951.
Step 5: D-Ribulose 5-phosphate <=> D-Ribose 5-phosphate. D-Ribose 5-phosphate <=> D-Ribulose 5-phosphate (R01056, EC 5.3.1.6). Catalysed by ribose 5-phosphate isomerase B: Sfum_0934, Sfum_1376.

[Pentose phosphate pathway (Pentose phosphate cycle) (module M00004, partly present)]
Step 1: beta-D-Glucose 6-phosphate => D-Glucono-1,5-lactone 6-phosphate. Reaction R02736 or R10907. No gene is listed for this step.
Step 2: D-Glucono-1,5-lactone 6-phosphate => 6-Phospho-D-gluconate. Reaction R02035. No gene is listed for this step.
Step 3: 6-Phospho-D-gluconate => D-Ribulose 5-phosphate. Reaction R01528 or R10221. No gene is listed for this step.
Step 4: D-Ribulose 5-phosphate <=> D-Xylulose 5-phosphate. Reaction R01529 (Sfum_1951), as in step 4 of module M00007.
Step 5: From the product of step 3: D-Ribulose 5-phosphate <=> D-Ribose 5-phosphate. Reaction R01056 (Sfum_0934, Sfum_1376), as in step 5 of module M00007.
Step 6: D-Ribose 5-phosphate + D-Xylulose 5-phosphate <=> Sedoheptulose 7-phosphate + D-Glyceraldehyde 3-phosphate. Reaction R01641 (Sfum_1302), as in step 3 of module M00007.
Step 7: Sedoheptulose 7-phosphate + D-Glyceraldehyde 3-phosphate <=> D-Erythrose 4-phosphate + D-Fructose 6-phosphate. Reaction R08575 (Sfum_0051), as in step 2 of module M00007.
Step 8: D-Erythrose 4-phosphate + D-Xylulose 5-phosphate <=> D-Fructose 6-phosphate + D-Glyceraldehyde 3-phosphate. Reaction R01067 (Sfum_1302), as in step 1 of module M00007.
Step 9: D-Fructose 6-phosphate <=> alpha-D-Glucose 6-phosphate. alpha-D-Glucose 6-phosphate <=> D-Fructose 6-phosphate (R13199, EC 5.3.1.9). Catalysed by glucose-6-phosphate isomerase: Sfum_1952, Sfum_3591.
Step 10: alpha-D-Glucose 6-phosphate <=> beta-D-Glucose 6-phosphate (R02739, EC 5.3.1.9). Catalysed by glucose-6-phosphate isomerase: Sfum_1952, Sfum_3591.

[Formaldehyde assimilation, ribulose monophosphate pathway (module M00345, partly present)]
Step 1: D-Ribulose 5-phosphate + Formaldehyde <=> D-arabino-Hex-3-ulose 6-phosphate. Reaction R05338. No gene is listed for this step.
Step 2: D-arabino-Hex-3-ulose 6-phosphate <=> D-Fructose 6-phosphate. Reaction R05339. No gene is listed for this step.
Step 3: D-Fructose 6-phosphate => D-Fructose 1,6-bisphosphate. ATP + D-Fructose 6-phosphate <=> ADP + D-Fructose 1,6-bisphosphate (R00756, EC 2.7.1.11). Catalysed by 6-phosphofructokinase 1: Sfum_2958; ATP-dependent phosphofructokinase / diphosphate-dependent phosphofructokinase: Sfum_3671.
Step 4: D-Fructose 1,6-bisphosphate <=> D-Glyceraldehyde 3-phosphate. D-Fructose 1,6-bisphosphate <=> Glycerone phosphate + D-Glyceraldehyde 3-phosphate (R01068, EC 4.1.2.13). Catalysed by fructose-bisphosphate aldolase, class II: Sfum_1469, Sfum_2461; fructose-bisphosphate aldolase, class I: Sfum_3085.

[Further reactions]
  D-Ribose 5-phosphate <=> 5-Phospho-alpha-D-ribose 1-diphosphate. ATP + D-Ribose 5-phosphate <=> AMP + 5-Phospho-alpha-D-ribose 1-diphosphate (R01049, EC 2.7.6.1). Catalysed by ribose-phosphate pyrophosphokinase: Sfum_1208, Sfum_3652.
  D-Glyceraldehyde => D-Glycerate. D-Glyceraldehyde + H2O + Oxidized ferredoxin <=> D-Glycerate + H+ + Reduced ferredoxin (R08571, EC 1.2.7.5). Catalysed by aldehyde:ferredoxin oxidoreductase: Sfum_1080, Sfum_1479, Sfum_2287, Sfum_4079.
  D-Glyceraldehyde 3-phosphate => 3-Phospho-D-glycerate. D-Glyceraldehyde 3-phosphate + NADP+ + H2O <=> 3-Phospho-D-glycerate + NADPH + H+ (R01058, EC 1.2.1.9). Catalysed by glyceraldehyde-3-phosphate dehydrogenase (NADP+): Sfum_1087.
  D-Fructose 6-phosphate <=> D-Fructose 1,6-bisphosphate. Diphosphate + D-Fructose 6-phosphate <=> Orthophosphate + D-Fructose 1,6-bisphosphate (R00764, EC 2.7.1.90). Catalysed by diphosphate-dependent phosphofructokinase: Sfum_3375; ATP-dependent phosphofructokinase / diphosphate-dependent phosphofructokinase: Sfum_3671.
  alpha-D-Glucose 6-phosphate <=> beta-D-Fructose 6-phosphate (R02740, EC 5.3.1.9). Catalysed by glucose-6-phosphate isomerase: Sfum_1952, Sfum_3591.
  D-Glycerate => 2-Phospho-D-glycerate. D-Glycerate + ATP <=> 2-Phospho-D-glycerate + ADP (R08572, EC 2.7.1.165). Catalysed by glycerate 2-kinase: Sfum_3915.
  alpha-D-Ribose 1-phosphate <=> D-Ribose 5-phosphate (R01057, EC 5.4.2.2). Catalysed by phosphoglucomutase: Sfum_0744; phosphomannomutase / phosphoglucomutase: Sfum_0481.

[Compounds on the reference map, across all species]
Pyruvate; D-Glucose; D-Ribose 5-phosphate; D-Glyceraldehyde 3-phosphate; 5-Phospho-alpha-D-ribose 1-diphosphate; D-Ribose; 3-Phospho-D-glycerate; D-Glucono-1,5-lactone; D-Ribulose 5-phosphate; 2-Dehydro-3-deoxy-D-gluconate; beta-D-Glucose; D-Xylulose 5-phosphate; D-Gluconic acid; D-Glycerate; D-Erythrose 4-phosphate; 6-Phospho-D-gluconate; D-Glyceraldehyde; alpha-D-Ribose 1-phosphate; 2-Phospho-D-glycerate; alpha-D-Glucose 6-phosphate; 2-Deoxy-D-ribose 1-phosphate; 2-Deoxy-D-ribose 5-phosphate; D-Ribose 1,5-bisphosphate; beta-D-Glucose 6-phosphate; 6-Phospho-2-dehydro-D-gluconate; D-Glucono-1,5-lactone 6-phosphate; Deoxyribose; 2-Amino-2-deoxy-D-gluconate; 2-Dehydro-3-deoxy-6-phospho-D-gluconate; beta-D-Fructose 6-phosphate; beta-D-Fructose 1,6-bisphosphate; Sedoheptulose 7-phosphate; D-arabino-Hex-3-ulose 6-phosphate; 2-Keto-D-gluconic acid; D-Glucosaminate-6-phosphate

[Modules complete in this genome]
  PRPP biosynthesis, ribose-5P => PRPP (M00005)
  Pentose phosphate pathway, non-oxidative phase, fructose-6P => ribose-5P (M00007)
